Pyrimidine metabolism in Nafulsella turpanensis ZLM 10
Subsystem of EMBL GEMs Nafulsella turpanensis ZLM 10, a genome-scale metabolic model of Nafulsella turpanensis ZLM 10. It holds 4 reactions and 2 genes.
The model file names no subsystems; reactions are grouped by the subsystem or pathway that their identifiers have in BiGG, VMH, KEGG or MetaCyc, so a group may be only a fragment of its pathway.

- DCMP + H+ + H2O ⇌ DUMP + Ammonium in the cytosol. DCMP deaminase (EC 3.5.4.12), encoded by WP_017733674.1.
- CTP + H+ + H2O → Ammonium + UTP in the cytosol. DCTP deaminase (EC 3.5.4.13), no gene assigned.
- Cytidine + ITP → CMP + H+ + IDP in the cytosol. ITP:cytidine 5'-phosphotransferase (EC 2.7.1.48), encoded by WP_017730634.1.
- ITP + Uridine → H+ + IDP + UMP in the cytosol. Uridine kinase (ITP:Uridine) (EC 2.7.1.48), encoded by WP_017730634.1.

Genes: WP_017733674.1, WP_017730634.1